Organism: Brassica napus
Source: MapMan bin assignment (PLAZA 5.0)

Regulatory factor (17):
A01p17870, A02p09580, A02p42870, A06p27830, A06p30170, A08p20770, A09p08340, A10p12970, C01p22680, C02p15930, C02p62810, C03p62900, C03p66170, C08p09890, C08p23700, C09p09410, C09p46670

MapMan bin: Chromatin organisation > chromatin structure > structure modulation
Identifier: 12.1.4
Parent bin: Chromatin organisation > chromatin structure
Child terms with annotated genes: Chromatin organisation > chromatin structure > structure modulation > regulatory factor (DEK) (17)
